Propanoate metabolism in Bacteroides fragilis ERR2230126
Subsystem of AGORA2 Bacteroides fragilis ERR2230126, a genome-scale metabolic model of Bacteroides fragilis ERR2230126, version 2.01. It holds 6 reactions and 11 genes.

- Acetoacetate + ATP + CoA => Acetoacetyl-CoA + AMP + Diphosphate in the cytosol. Acetoacetyl Coenzyme A:Acetate Coa-Transferase (EC 6.2.1.16), encoded by (ERR2230126.contigs.RAST.CDS.490 or ERR2230126.contigs.RAST.CDS.830 or ERR2230126.contigs.RAST.CDS.4857 or ERR2230126.contigs.RAST.CDS.323 or ERR2230126.contigs.RAST.CDS.4339) and unknown gene.
- Succinyl-CoA <=> (R)-methylmalonyl-CoA(5-) in the cytosol. Methylmalonyl-CoA mutase (EC 5.4.99.2), encoded by ERR2230126.contigs.RAST.CDS.4377.
- (R)-methylmalonyl-CoA(5-) <=> (S)-methylmalonyl-CoA(5-) in the cytosol. methylmalonyl-CoA epimerase (EC 5.1.99.1), encoded by ERR2230126.contigs.RAST.CDS.4060.
- 2-Oxobutanoate + CoA => Formate + Propanoyl-CoA in the cytosol. 2-Oxobutanoate formate lyase (EC 2.3.1.54), encoded by ERR2230126.contigs.RAST.CDS.2776 or ERR2230126.contigs.RAST.CDS.1463.
- phosphate + Propanoyl-CoA => CoA + Propanoyl phosphate in the cytosol. Phosphate acetyltransferase (EC 2.3.1.8), encoded by ERR2230126.contigs.RAST.CDS.1998.
- ADP + Propanoyl phosphate <=> ATP + Propionate in the cytosol. Propionate kinase (EC 2.7.2.1), encoded by ERR2230126.contigs.RAST.CDS.1997.